Pyridoxine 5'-phosphate biosynthesis in Longimicrobium terrae

Class: Cofactor biosynthesis. Proteins placed by automatic annotation (unreviewed entries).

Sub-pathway: pyridoxine 5'-phosphate from D-erythrose 4-phosphate
Step 5 of 5: pyridoxine 5'-phosphate synthase (EC 2.6.99.2). Genes: pdxJ (HNQ61_004435, A0A841H3S7)
  3-amino-2-oxopropyl phosphate + 1-deoxy-D-xylulose 5-phosphate = pyridoxine 5'-phosphate + phosphate + 2 H2O + H(+) [RHEA:15265]
